IMP biosynthesis via salvage pathway in Nesidiocoris tenuis

Class: Purine metabolism. Proteins placed by automatic annotation (unreviewed entries).

Sub-pathway: IMP from AMP
Step 1 of 1: AMP deaminase (EC 3.5.4.6). Genes: NTEN_LOCUS9780 (A0A6H5GLN5), NTEN_LOCUS9782 (A0A6H5GMI7)
  AMP + H2O + H(+) = IMP + NH4(+) [RHEA:14777]
